Aminobenzoate degradation - Bacillus cabrialesii
KEGG pathway bcab00627
Organism: Bacillus cabrialesii (Prokaryotes > Bacteria > Bacilli > Bacillus)
The steps and any description are KEGG's general ones. This genome's genes are matched to them by orthology.
Class: Metabolism > Xenobiotics biodegradation and metabolism

## Reactions
Benzoyl phosphate => Benzoate. Benzoyl phosphate + H2O <=> Benzoate + Orthophosphate (R01421, EC 3.6.1.7). Catalysed by acylphosphatase: EFK13_04360.
4-Hydroxy-3-methoxy-benzaldehyde => Vanillate. 4-Hydroxy-3-methoxy-benzaldehyde + NAD+ + H2O <=> Vanillate + NADH + H+ (R05699, EC 1.2.1.67). Catalysed by vanillin dehydrogenase: yfmT (EFK13_04230).
Parathion => Paraoxon. Parathion + [Reduced NADPH---hemoprotein reductase] + Oxygen <=> Paraoxon + [Oxidized NADPH---hemoprotein reductase] + Sulfur + H2O (R05259, EC 1.14.14.1). Catalysed by cytochrome P450 / NADPH-cytochrome P450 reductase: cypD (EFK13_04180), cypB (EFK13_13775).
Phenol => 4-Hydroxybenzoate. 4-Hydroxybenzoate <=> Phenol + CO2 (R01238, EC 4.1.1.61). Catalysed by vanillate/4-hydroxybenzoate decarboxylase subunit C: bsdC (EFK13_02250); vanillate/4-hydroxybenzoate decarboxylase subunit D: bsdD (EFK13_02255).
3-Hydroxy-5-oxohexanoate => 3-Hydroxy-5-oxohexanoyl-CoA. 3-Hydroxy-5-oxohexanoate + Acetyl-CoA <=> 3-Hydroxy-5-oxohexanoyl-CoA + Acetate (R07832, EC 2.8.3.8). Catalysed by acetate CoA/acetoacetate CoA-transferase alpha subunit: EFK13_10915; acetate CoA/acetoacetate CoA-transferase beta subunit: EFK13_10910.
